A KEGG organism pathway
Organism: Chromobacterium rhizoryzae (Prokaryotes > Bacteria > Betaproteobacteria > Chromobacterium)
Genes are placed on KEGG's reference pathway by orthology. The organism may not use every step.

Reaction sequence 1
1) L-Glutamate => L-Glutamyl-tRNA(Glu). tRNA(Glu) + L-Glutamate + ATP <=> L-Glutamyl-tRNA(Glu) + Diphosphate + AMP (R05578, EC 6.1.1.17). Catalysed by glutamyl-tRNA synthetase: D1345_12995.
2) L-Glutamyl-tRNA(Glu) => (S)-4-Amino-5-oxopentanoate. L-Glutamyl-tRNA(Glu) + NADPH + H+ <=> (S)-4-Amino-5-oxopentanoate + tRNA(Glu) + NADP+ (R04109, EC 1.2.1.70). Catalysed by glutamyl-tRNA reductase: D1345_22875.
3) (S)-4-Amino-5-oxopentanoate => 5-Aminolevulinate. 5-Aminolevulinate <=> (S)-4-Amino-5-oxopentanoate (R02272, EC 5.4.3.8). Catalysed by glutamate-1-semialdehyde 2,1-aminomutase: D1345_11955, hemL (D1345_21750).
4) 5-Aminolevulinate => Porphobilinogen. 2 5-Aminolevulinate <=> Porphobilinogen + 2 H2O (R00036, EC 4.2.1.24). Catalysed by porphobilinogen synthase: D1345_04640.
5) Porphobilinogen => Hydroxymethylbilane. 4 Porphobilinogen + H2O <=> Hydroxymethylbilane + 4 Ammonia (R00084, EC 2.5.1.61). Catalysed by hydroxymethylbilane synthase: D1345_21765.
6) Hydroxymethylbilane => Uroporphyrinogen III. Hydroxymethylbilane <=> Uroporphyrinogen III + H2O (R03165, EC 4.2.1.75). Catalysed by uroporphyrinogen-III synthase: D1345_21770.
7) Uroporphyrinogen III => Coproporphyrinogen III. Uroporphyrinogen III <=> Coproporphyrinogen III + 4 CO2 (R03197, EC 4.1.1.37). Catalysed by uroporphyrinogen decarboxylase: D1345_17480.
8) Coproporphyrinogen III => Protoporphyrinogen IX. Coproporphyrinogen III + Oxygen <=> Protoporphyrinogen IX + 2 CO2 + 2 H2O (R03220, EC 1.3.3.3). Catalysed by coproporphyrinogen III oxidase: D1345_20205. Alternatively: Coproporphyrinogen III + 2 S-Adenosyl-L-methionine <=> Protoporphyrinogen IX + 2 CO2 + 2 L-Methionine + 2 5'-Deoxyadenosine (R06895, EC 1.3.98.3). Catalysed by oxygen-independent coproporphyrinogen III oxidase: hemN (D1345_17700).
9) Protoporphyrinogen IX => Protoporphyrin. Protoporphyrinogen IX + 3 Oxygen <=> Protoporphyrin + 3 Hydrogen peroxide (R03222, EC 1.3.3.4). Catalysed by protoporphyrinogen/coproporphyrinogen III oxidase: hemG (D1345_04555). Alternatively: Protoporphyrinogen IX + 3 Acceptor <=> Protoporphyrin + 3 Reduced acceptor (R12605, EC 1.3.99.-). Catalysed by protoporphyrinogen IX oxidase: D1345_21735.
10) Protoporphyrin => Heme. Protoporphyrin + Fe2+ <=> Heme + 2 H+ (R00310, EC 4.98.1.1). Catalysed by protoporphyrin/coproporphyrin ferrochelatase: D1345_09880.

Reaction sequence 2
1) Cob(II)yrinate a,c diamide => Adenosyl cobyrinate a,c diamide. 2 ATP + 2 Cob(II)yrinate a,c diamide + [Reduced NADPH---hemoprotein reductase] <=> 2 Triphosphate + 2 Adenosyl cobyrinate a,c diamide + [Oxidized NADPH---hemoprotein reductase] (R12184, EC 2.5.1.17). Catalysed by cob(I)alamin adenosyltransferase: D1345_08170; cob(I)alamin adenosyltransferase: cobO (D1345_10945).
2) Adenosyl cobyrinate a,c diamide => Adenosyl cobyrinate hexaamide. Adenosyl cobyrinate a,c diamide + 4 L-Glutamine + 4 ATP + 4 H2O <=> Adenosyl cobyrinate hexaamide + 4 L-Glutamate + 4 Orthophosphate + 4 ADP (R05225, EC 6.3.5.10). Catalysed by adenosylcobyric acid synthase: D1345_10850.
3) Adenosyl cobyrinate hexaamide => Adenosyl cobinamide. ATP + Adenosyl cobyrinate hexaamide + (R)-1-Aminopropan-2-ol <=> ADP + Orthophosphate + Adenosyl cobinamide (R07302, EC 6.3.1.10). Catalysed by cobalamin biosynthesis protein CobC: D1345_10860; adenosylcobinamide-phosphate synthase: D1345_10855, D1345_18605.
4) Adenosyl cobinamide => Adenosyl cobinamide phosphate. Adenosyl cobinamide + ATP <=> Adenosyl cobinamide phosphate + ADP (R05221, EC 2.7.1.156). Catalysed by adenosylcobinamide kinase / adenosylcobinamide-phosphate guanylyltransferase: D1345_00755. Alternatively: Adenosyl cobinamide + GTP <=> Adenosyl cobinamide phosphate + GDP (R06558, EC 2.7.1.156). Catalysed by adenosylcobinamide kinase / adenosylcobinamide-phosphate guanylyltransferase: D1345_00755.
  Alternative to steps 3-4: Adenosyl cobyrinate hexaamide => Adenosyl cobinamide phosphate. Adenosyl cobyrinate hexaamide + D-1-Aminopropan-2-ol O-phosphate + ATP <=> Adenosyl cobinamide phosphate + ADP + Orthophosphate (R06529, EC 6.3.1.10). Catalysed by cobalamin biosynthesis protein CobC: D1345_10860; adenosylcobinamide-phosphate synthase: D1345_10855, D1345_18605.
5) Adenosyl cobinamide phosphate => Adenosine-GDP-cobinamide. Adenosyl cobinamide phosphate + GTP <=> Adenosine-GDP-cobinamide + Diphosphate (R05222, EC 2.7.7.62). Catalysed by adenosylcobinamide kinase / adenosylcobinamide-phosphate guanylyltransferase: D1345_00755.
6) New starting compound: Dimethylbenzimidazole => N1-(5-Phospho-alpha-D-ribosyl)-5,6-dimethylbenzimidazole. Nicotinate D-ribonucleotide + Dimethylbenzimidazole <=> Nicotinate + N1-(5-Phospho-alpha-D-ribosyl)-5,6-dimethylbenzimidazole + H+ (R04148, EC 2.4.2.21). Catalysed by nicotinate-nucleotide--dimethylbenzimidazole phosphoribosyltransferase: cobT (D1345_00745).
7) N1-(5-Phospho-alpha-D-ribosyl)-5,6-dimethylbenzimidazole => alpha-Ribazole. N1-(5-Phospho-alpha-D-ribosyl)-5,6-dimethylbenzimidazole + H2O <=> alpha-Ribazole + Orthophosphate (R04594, EC 3.1.3.73). Catalysed by alpha-ribazole phosphatase: D1345_00740.
8) Adenosine-GDP-cobinamide + alpha-Ribazole => Cobamide coenzyme. Cobamide coenzyme + GMP <=> Adenosine-GDP-cobinamide + alpha-Ribazole (R05223, EC 2.7.8.26). Catalysed by adenosylcobinamide-GDP ribazoletransferase: cobS (D1345_00735).

Reaction sequence 3
1) L-Glutamyl-tRNA(Glu) => (S)-4-Amino-5-oxopentanoate. Reaction R04109 (D1345_22875), as in step 2 of reaction sequence 1.
2) (S)-4-Amino-5-oxopentanoate => 5-Aminolevulinate. Reaction R02272 (D1345_11955, hemL), as in step 3 of reaction sequence 1.
3) 5-Aminolevulinate => Porphobilinogen. Reaction R00036 (D1345_04640), as in step 4 of reaction sequence 1.
4) Porphobilinogen => Hydroxymethylbilane. Reaction R00084 (D1345_21765), as in step 5 of reaction sequence 1.
5) Hydroxymethylbilane => Uroporphyrinogen III. Reaction R03165 (D1345_21770), as in step 6 of reaction sequence 1.
6) Uroporphyrinogen III => Precorrin 2. 2 S-Adenosyl-L-methionine + Uroporphyrinogen III <=> 2 S-Adenosyl-L-homocysteine + Precorrin 2 (R03194, EC 2.1.1.107). Catalysed by uroporphyrin-III C-methyltransferase / precorrin-2 dehydrogenase / sirohydrochlorin ferrochelatase: cobA (D1345_19880); uroporphyrin-III C-methyltransferase: D1345_21775.
7) Precorrin 2 => Sirohydrochlorin. Precorrin 2 + NAD+ <=> Sirohydrochlorin + NADH + H+ (R03947, EC 1.3.1.76). Catalysed by uroporphyrin-III C-methyltransferase / precorrin-2 dehydrogenase / sirohydrochlorin ferrochelatase: cobA.
8) Sirohydrochlorin => Siroheme. Siroheme + 2 H+ <=> Fe2+ + Sirohydrochlorin (R02864, EC 4.99.1.4). Catalysed by uroporphyrin-III C-methyltransferase / precorrin-2 dehydrogenase / sirohydrochlorin ferrochelatase: cobA.

Reaction sequence 4 (genes listed for only part of it)
1) Uroporphyrinogen III => Precorrin 2. Reaction R03194 (cobA, D1345_21775), as in step 6 of reaction sequence 3.
2) Precorrin 2 => Sirohydrochlorin. Reaction R03947 (cobA), as in step 7 of reaction sequence 3.
3) Sirohydrochlorin => Cobalt-sirohydrochlorin. Reaction R05807. No gene is listed for this step.
4) Cobalt-sirohydrochlorin => Cobalt-factor III. Cobalt-sirohydrochlorin + S-Adenosyl-L-methionine <=> Cobalt-factor III + S-Adenosyl-L-homocysteine (R05808, EC 2.1.1.151). Catalysed by precorrin-2/cobalt-factor-2 C20-methyltransferase: cobI (D1345_10905).
5) Cobalt-factor III => Cobalt-precorrin 4. Reaction R11580. No gene is listed for this step.
6) Cobalt-precorrin 4 => Cobalt-precorrin 5A. Cobalt-precorrin 4 + S-Adenosyl-L-methionine <=> Cobalt-precorrin 5A + S-Adenosyl-L-homocysteine (R05810, EC 2.1.1.271). Catalysed by precorrin-4/cobalt-precorrin-4 C11-methyltransferase: cobM (D1345_10910).
7) Cobalt-precorrin 5A => Cobalt-precorrin 5B. Cobalt-precorrin 5A + H2O <=> Cobalt-precorrin 5B + Acetaldehyde (R07772, EC 3.7.1.12). Catalysed by cobalt-precorrin 5A hydrolase: D1345_10915.
8) Cobalt-precorrin 5B => Cobalt-precorrin 6. Cobalt-precorrin 5B + S-Adenosyl-L-methionine <=> Cobalt-precorrin 6 + S-Adenosyl-L-homocysteine (R07773, EC 2.1.1.195). Catalysed by cobalt-precorrin-5B (C1)-methyltransferase: cbiD (D1345_10900).
9) Cobalt-precorrin 6 => Cobalt-dihydro-precorrin 6. Reaction R05812. No gene is listed for this step.
10) Cobalt-dihydro-precorrin 6 => Cobalt-precorrin 7. Reaction R07774. No gene is listed for this step.
11) Cobalt-precorrin 7 => Cobalt-precorrin 8. Cobalt-precorrin 7 + S-Adenosyl-L-methionine <=> Cobalt-precorrin 8 + S-Adenosyl-L-homocysteine (R07775, EC 2.1.1.289). Catalysed by cobalt-precorrin-7 (C5)-methyltransferase: D1345_10890.
12) Cobalt-precorrin 8 <=> Cobyrinate (R05814, EC 5.4.99.60). Catalysed by precorrin-8X/cobalt-precorrin-8 methylmutase: D1345_10895.
13) Cobyrinate => Cob(II)yrinate a,c diamide. Cobyrinate + 2 L-Glutamine + 2 ATP + 2 H2O <=> Cob(II)yrinate a,c diamide + 2 L-Glutamate + 2 ADP + 2 Orthophosphate (R05815, EC 6.3.5.11). Catalysed by cobyrinic acid a,c-diamide synthase: D1345_10950.

Reaction sequence 5 (genes listed for only part of it)
1) L-Glutamyl-tRNA(Glu) => (S)-4-Amino-5-oxopentanoate. Reaction R04109 (D1345_22875), as in step 2 of reaction sequence 1.
2) (S)-4-Amino-5-oxopentanoate => 5-Aminolevulinate. Reaction R02272 (D1345_11955, hemL), as in step 3 of reaction sequence 1.
3) 5-Aminolevulinate => Porphobilinogen. Reaction R00036 (D1345_04640), as in step 4 of reaction sequence 1.
4) Porphobilinogen => Hydroxymethylbilane. Reaction R00084 (D1345_21765), as in step 5 of reaction sequence 1.
5) Hydroxymethylbilane => Uroporphyrinogen III. Reaction R03165 (D1345_21770), as in step 6 of reaction sequence 1.
6) Uroporphyrinogen III => Coproporphyrinogen III. Reaction R03197 (D1345_17480), as in step 7 of reaction sequence 1.
7) Coproporphyrinogen III => Coproporphyrin III. Coproporphyrinogen III + 3 Oxygen <=> Coproporphyrin III + 3 Hydrogen peroxide (R04178, EC 1.3.3.15). Catalysed by protoporphyrinogen/coproporphyrinogen III oxidase: hemG.
8) Coproporphyrin III => Fe-coproporphyrin III. Fe-coproporphyrin III + 2 H+ <=> Coproporphyrin III + Fe2+ (R11329, EC 4.99.1.9). Catalysed by protoporphyrin/coproporphyrin ferrochelatase: D1345_09880.
9) Fe-coproporphyrin III => Heme. Reaction R11522. No gene is listed for this step.

Further reactions
  Precorrin 2 => Precorrin 3A. S-Adenosyl-L-methionine + Precorrin 2 <=> S-Adenosyl-L-homocysteine + Precorrin 3A + H+ (R03948, EC 2.1.1.130). Catalysed by precorrin-2/cobalt-factor-2 C20-methyltransferase: cobI.
  Precorrin 4 => Precorrin 5. S-Adenosyl-L-methionine + Precorrin 4 <=> S-Adenosyl-L-homocysteine + Precorrin 5 (R05181, EC 2.1.1.133). Catalysed by precorrin-4/cobalt-precorrin-4 C11-methyltransferase: cobM.
  Precorrin 8X <=> Hydrogenobyrinate (R05177, EC 5.4.99.61). Catalysed by precorrin-8X/cobalt-precorrin-8 methylmutase: D1345_10895.
  Hydrogenobyrinate => Hydrogenobyrinate a,c diamide. Hydrogenobyrinate + 2 L-Glutamine + 2 ATP + 2 H2O <=> Hydrogenobyrinate a,c diamide + 2 Orthophosphate + 2 L-Glutamate + 2 ADP (R05224, EC 6.3.5.9). Catalysed by cobyrinic acid a,c-diamide synthase: D1345_10950.
  Hydrogenobyrinate a,c diamide => Cob(II)yrinate a,c diamide. Hydrogenobyrinate a,c diamide + Cobalt ion + ATP + H2O <=> Cob(II)yrinate a,c diamide + Orthophosphate + ADP + H+ (R05227, EC 6.6.1.2). Catalysed by cobaltochelatase CobN: D1345_10875.
  Cob(I)yrinate a,c diamide => Adenosyl cobyrinate a,c diamide. Cob(I)yrinate a,c diamide + ATP <=> Adenosyl cobyrinate a,c diamide + Triphosphate (R05220, EC 2.5.1.17). Catalysed by cob(I)alamin adenosyltransferase: D1345_08170; cob(I)alamin adenosyltransferase: cobO.
  Uroporphyrinogen I => Coproporphyrinogen I. Uroporphyrinogen I <=> Coproporphyrinogen I + 4 CO2 (R04972, EC 4.1.1.37). Catalysed by uroporphyrinogen decarboxylase: D1345_17480.
  Protoporphyrin => Magnesium protoporphyrin. ATP + Protoporphyrin + Magnesium cation + H2O <=> ADP + Orthophosphate + Magnesium protoporphyrin + 2 H+ (R03877, EC 6.6.1.1). Catalysed by magnesium chelatase subunit D: D1345_10880.
  Fe2+ => Fe3+. Oxygen + 4 Fe2+ + 4 H+ <=> 4 Fe3+ + 2 H2O (R00078, EC 1.16.3.1). Catalysed by bacterioferritin: bfr (D1345_05200), bfr (D1345_16695).
  Heme => Heme O. Heme + H2O + trans,trans-Farnesyl diphosphate <=> Heme O + Diphosphate (R07411, EC 2.5.1.141). Catalysed by heme o synthase: D1345_18120, D1345_21075.
  Heme O => Heme A. Heme O + H2O + 2 Acceptor <=> Heme A + 2 Reduced acceptor (R07412, EC 1.17.99.9). Catalysed by heme a synthase: D1345_21080.
  Heme => Biliverdin-IX-delta + Fe2+. Heme + 3 Reduced acceptor + 3 Oxygen <=> Biliverdin-IX-delta + CO + Fe2+ + 3 Acceptor + 3 H2O (R11816, EC 1.14.99.58). Catalysed by heme oxygenase (biliverdin-IX-beta and delta-forming): D1345_01655; heme oxygenase (biliverdin-IX-beta and delta-forming): D1345_08130.
  Heme => Biliverdin-IX-beta + Fe2+. Heme + 3 Reduced acceptor + 3 Oxygen <=> Biliverdin-IX-beta + CO + Fe2+ + 3 Acceptor + 3 H2O (R11817, EC 1.14.99.58). Catalysed by heme oxygenase (biliverdin-IX-beta and delta-forming): D1345_01655; heme oxygenase (biliverdin-IX-beta and delta-forming): D1345_08130.
  Cob(I)alamin => Cobamide coenzyme. ATP + Cob(I)alamin <=> Triphosphate + Cobamide coenzyme (R01492, EC 2.5.1.17). Catalysed by cob(I)alamin adenosyltransferase: D1345_08170; cob(I)alamin adenosyltransferase: cobO.
  Cobinamide => Adenosyl cobinamide. ATP + Cobinamide <=> Triphosphate + Adenosyl cobinamide (R07268, EC 2.5.1.17). Catalysed by cob(I)alamin adenosyltransferase: D1345_08170; cob(I)alamin adenosyltransferase: cobO.

This pathway is Porphyrin metabolism - Chromobacterium rhizoryzae.
KEGG pathway crz00860
Class: Metabolism > Metabolism of cofactors and vitamins

Modules complete in this genome
  Heme biosynthesis, plants and bacteria, glutamate => heme (M00121)
  Cobalamin biosynthesis, cobyrinate a,c-diamide => cobalamin (M00122)
  Siroheme biosynthesis, glutamyl-tRNA => siroheme (M00846)
